Peroxisomal fatty acid beta-oxidation in Fonsecaea erecta

Class: Lipid metabolism. Proteins placed by automatic annotation (unreviewed entries).

Member: acyl-CoA oxidase (EC 1.3.3.6). Genes: AYL99_10937 (A0A178Z426), AYL99_07341 (A0A178ZFI2)
  a 2,3-saturated acyl-CoA + O2 = a (2E)-enoyl-CoA + H2O2 [RHEA:38959]
Other members. Genes: AYL99_10893 (A0A178Z7N7)
